Pentose phosphate pathway in Rubrivivax albus

Class: Carbohydrate degradation. Proteins placed by automatic annotation (unreviewed entries).

Sub-pathway: D-ribose 5-phosphate from D-ribulose 5-phosphate (non-oxidative stage)
Step 1 of 1: ribose-5-phosphate isomerase (EC 5.3.1.6). Genes: rpiA (ENE75_02970, A0A3S2TST3)
  aldehydo-D-ribose 5-phosphate = D-ribulose 5-phosphate [RHEA:14657]

Sub-pathway: D-glyceraldehyde 3-phosphate and beta-D-fructose 6-phosphate from D-ribose 5-phosphate and D-xylulose 5-phosphate (non-oxidative stage)
Step 2 of 3: transaldolase (EC 2.2.1.2). Genes: tal (ENE75_00885, A0A437K2E6)
  D-sedoheptulose 7-phosphate + D-glyceraldehyde 3-phosphate = D-erythrose 4-phosphate + beta-D-fructose 6-phosphate [RHEA:17053]

Sub-pathway: D-ribulose 5-phosphate from D-glucose 6-phosphate (oxidative stage)
Step 1 of 3: glucose-6-phosphate dehydrogenase (NADP(+)) (EC 1.1.1.49); glucose-6-phosphate dehydrogenase [NAD(P)(+)] (EC 1.1.1.363). Genes: zwf (ENE75_00875, A0A437JZG2)
  D-glucose 6-phosphate + NADP(+) = 6-phospho-D-glucono-1,5-lactone + NADPH + H(+) [RHEA:15841]
Step 3 of 3: phosphogluconate dehydrogenase (NADP(+)-dependent, decarboxylating) (EC 1.1.1.44). Genes: gndA (ENE75_09950, A0A3S2TNX9)
  6-phospho-D-gluconate + NADP(+) = D-ribulose 5-phosphate + CO2 + NADPH [RHEA:10116]
